glucosinolate biosynthesis from pentahomomethionine

Organism: Zea mays CML322
Source: MaizeGDB_E2P2_CML322 E2P2 pathway table (computationally predicted pathway/genome database)

Steps:
1. L-pentahomomethionine + 2 dioxygen + 2 reduced [NADPH-hemoprotein reductase] => (E)-8-(methylthio)octanaldoxime + CO2 + 3 H2O + 2 oxidized [NADPH-hemoprotein reductase] (EC 1.14.14; RXNQT-4312)
   no enzyme is linked to this step in the database
2. (E)-8-(methylthio)octanaldoxime + dioxygen + a reduced [NADPH-hemoprotein reductase] => 1-aci-nitro-8-(methylsulfanyl)octane + H2O + an oxidized [NADPH-hemoprotein reductase] (RXN-11418)
   no enzyme is linked to this step in the database
3. 1-aci-nitro-8-(methylsulfanyl)octane + glutathione => (E)-1-(glutathion-S-yl)-N-hydroxy-ω-(methylsulfanyl)octan-1-imine + H2O (RXN-11426; spontaneous)
4. (E)-1-(glutathion-S-yl)-N-hydroxy-ω-(methylsulfanyl)octan-1-imine + H2O => (E)-1-(L-cysteinylglycin-S-yl)-N-hydroxy-ω-(methylsulfanyl)octan-1-imine + L-glutamate (EC 3.4.19.16; RXN-11434)
   enzyme: glucosinolate gamma-glutamyl hydrolase, encoded by Zm00025ab054920, Zm00025ab102910, Zm00025ab214660, Zm00025ab225460
5. (E)-1-(L-cysteinylglycin-S-yl)-N-hydroxy-ω-(methylsulfanyl)octan-1-imine + H2O => 8-(methylthio)octyl-thiohydroximate + L-seryl-glycine (EC 4.4.1; RXN-11442)
   no enzyme is linked to this step in the database
6. UDP-α-D-glucose + 8-(methylthio)octyl-thiohydroximate => H+ + 7-(methylthio)heptyldesulfoglucosinolate + UDP (EC 2.4.1.195; RXNQT-4327)
   no enzyme is linked to this step in the database
7. 7-(methylthio)heptyldesulfoglucosinolate + 3'-phosphoadenylyl-sulfate => adenosine 3',5'-bisphosphate + H+ + 7-(methylthio)heptyl-glucosinolate (EC 2.8.2; RXNQT-4332)
   enzyme: enzyme, encoded by Zm00025ab054730, Zm00025ab054740
8. 7-(methylthio)heptyl-glucosinolate + dioxygen + NADPH + H+ => 7-(methylsulfinyl)heptyl-glucosinolate + H2O + NADP+ (EC 1.14.13.237; RXNQT-4337)
   enzyme: aliphatic glucosinolate S-oxygenase, encoded by Zm00025ab000730, Zm00025ab023990, Zm00025ab204330, Zm00025ab309650, Zm00025ab309660

Genes (11): Zm00025ab054920, Zm00025ab102910, Zm00025ab214660, Zm00025ab225460, Zm00025ab054730, Zm00025ab054740, Zm00025ab000730, Zm00025ab023990, Zm00025ab204330, Zm00025ab309650, Zm00025ab309660

Identifier: PWYQT-4474
Pathway class: Glucosinolate Biosynthesis
Linked pathways: 9-(methylsulfanyl)-2-oxononanoate -> aliphatic glucosinolate biosynthesis, side chain elongation cycle
Evidence in the reference record: experimental
References: PMID 19483696, 20303821, 18799661

Summary (from the reference record of this pathway):
Glucosinolates are nitrogen and sulfur containing secondary metabolites found mainly in the order Capparales, which includes crop plants such as oilseed rape, and the model plant Arabidopsis of the Brassicaceae family. Glucosinolates play an important role in plant defense. They also give the typical sharp taste and odor to many members of the Brassicaceae family such as mustard. Glucosinolates are derived from amino acids including methionine, phenylalanine and tyrosine, or tryptophan and are grouped into aliphatic, aromatic, and indolic glucosinolates, respectively. Most of our knowledge on glucosinolate metabolism came from studies in Arabidopsis. Arabidopsis accumulates over 30 different glucosinolates, of which the majority are aliphatic glucosinolates derived from chain elongated methionine (range from homomethionine to hexahomomethionine) (compare aliphatic glucosinolate biosynthesis, side chain elongation cycle). The profile of these glucosinolates varies a lot among Arabidopsis ecotypes, a result of allelic variation of the genes involved in glucosinolate biosynthesis. The conversion of aldoxime to thiohydroximate in glucosinolate biosynthesis involves the incorporation of reduced sulfur. Cysteine was previously suggested to be the sulfur-donor. Recent evidence indicates, however, glutathione is more likely to be the sulfur-donating molecule [PMID 19483696].
